Organism: Methanosarcina flavescens. Proteins placed by automatic annotation (unreviewed entries).

Sub-pathway: cob(II)yrinate a,c-diamide from sirohydrochlorin (anaerobic route)
Step 1 of 10: sirohydrochlorin cobaltochelatase (EC 4.99.1.3); sirohydrochlorin nickelchelatase (EC 4.99.1.11). Genes: cfbA (AOB57_003185, A0A660HPX4)
  Co-sirohydrochlorin + 2 H(+) = sirohydrochlorin + Co(2+) [RHEA:15893]
  Ni-sirohydrochlorin + 2 H(+) = sirohydrochlorin + Ni(2+) [RHEA:52796]
Step 6 of 10: cobalt-precorrin-5B (C(1))-methyltransferase (EC 2.1.1.195). Genes: cbiD (AOB57_009625, A0A660HTH7)
  Co-precorrin-5B + S-adenosyl-L-methionine = Co-precorrin-6A + S-adenosyl-L-homocysteine [RHEA:26285]
Step 8 of 10: cobalt-precorrin-6B (C(15))-methyltransferase [decarboxylating] (EC 2.1.1.196). Genes: cbiT (AOB57_007025, A0A660HRS2)
  Co-precorrin-6B + S-adenosyl-L-methionine = Co-precorrin-7 + S-adenosyl-L-homocysteine + CO2 [RHEA:36067]
Step 10 of 10: cobyrinate a,c-diamide synthase (glutamine-hydrolyzing) (EC 6.3.5.11); Ni-sirohydrochlorin a,c-diamide synthase (EC 6.3.5.12). Genes: cfbB (AOB57_003160, A0A660HPX2), cbiA (AOB57_008765, A0A660HVR2)
  cob(II)yrinate + 2 L-glutamine + 2 ATP + 2 H2O = cob(II)yrinate a,c diamide + 2 L-glutamate + 2 ADP + 2 phosphate + 2 H(+) [RHEA:26289]
  Ni-sirohydrochlorin + 2 L-glutamine + 2 ATP + 2 H2O = Ni-sirohydrochlorin a,c-diamide + 2 L-glutamate + 2 ADP + 2 phosphate + 2 H(+) [RHEA:52896]

Sub-pathway: adenosylcobalamin from cob(II)yrinate a,c-diamide
Step 7 of 7: adenosylcobinamide-GDP ribazoletransferase (EC 2.7.8.26). Genes: cobS (AOB57_005695, A0A660HRQ4)
  alpha-ribazole 5'-phosphate + adenosylcob(III)inamide-GDP = adenosylcob(III)alamin 5'-phosphate + GMP + H(+) [RHEA:23560]
  alpha-ribazole + adenosylcob(III)inamide-GDP = adenosylcob(III)alamin + GMP + H(+) [RHEA:16049]

Not placed at a step:
Member: threonine-phosphate decarboxylase (EC 4.1.1.81). Genes: AOB57_005710 (A0A660HR53)
  O-phospho-L-threonine + H(+) = (R)-1-aminopropan-2-yl phosphate + CO2 [RHEA:11492]
Other members. Genes: cobQ (AOB57_001710, A0A660HP77), cobJ (AOB57_007000, A0A660HRS7), AOB57_006995 (A0A660HS70), cbiN (AOB57_011125, A0A660HTL9), cbiM (AOB57_011130, A0A660HU68), AOB57_009620 (A0A660HU73), cobD (AOB57_005705, A0A660HVL0)

Pathway: adenosylcobalamin biosynthesis (cofactor biosynthesis) in Methanosarcina flavescens.
